Protoporphyrin-IX biosynthesis in Kosakonia cowanii JCM 10956 = DSM 18146

Class: Porphyrin-containing compound metabolism. Proteins placed by automatic annotation (unreviewed entries).

Sub-pathway: 5-aminolevulinate from L-glutamyl-tRNA(Glu)
Step 1 of 2: glutamyl-tRNA reductase (EC 1.2.1.70). Genes: hemA (BWI95_17725, A0A830Z631)
  (S)-4-amino-5-oxopentanoate + tRNA(Glu) + NADP(+) = L-glutamyl-tRNA(Glu) + NADPH + H(+) [RHEA:12344]
Step 2 of 2: glutamate-1-semialdehyde 2,1-aminomutase (EC 5.4.3.8). Genes: hemL (BWI95_01555, A0A807LBB5)
  (S)-4-amino-5-oxopentanoate = 5-aminolevulinate [RHEA:14265]

Sub-pathway: coproporphyrinogen-III from 5-aminolevulinate
Step 1 of 4: porphobilinogen synthase (EC 4.2.1.24). Genes: BWI95_10670 (A0A807LJH3)
  2 5-aminolevulinate = porphobilinogen + 2 H2O + H(+) [RHEA:24064]
Step 2 of 4: hydroxymethylbilane synthase (EC 2.5.1.61). Genes: hemC (BWI95_22800, A0A830ZEY9)
  4 porphobilinogen + H2O = hydroxymethylbilane + 4 NH4(+) [RHEA:13185]
Step 3 of 4: uroporphyrinogen-III synthase (EC 4.2.1.75). Genes: BWI95_22805 (A0A831EFK9)
  hydroxymethylbilane = uroporphyrinogen III + H2O [RHEA:18965]
Step 4 of 4: uroporphyrinogen decarboxylase (EC 4.1.1.37). Genes: hemE (BWI95_00680, A0A807LDW0)
  uroporphyrinogen III + 4 H(+) = coproporphyrinogen III + 4 CO2 [RHEA:19865]

Sub-pathway: protoporphyrinogen-IX from coproporphyrinogen-III (AdoMet route)
Step 1 of 1: coproporphyrinogen dehydrogenase (EC 1.3.98.3). Genes: BWI95_01255 (A0A807LE64)
  coproporphyrinogen III + 2 S-adenosyl-L-methionine = protoporphyrinogen IX + 2 5'-deoxyadenosine + 2 L-methionine + 2 CO2 [RHEA:15425]

Sub-pathway: protoporphyrinogen-IX from coproporphyrinogen-III (O2 route)
Step 1 of 1: coproporphyrinogen oxidase (EC 1.3.3.3). Genes: hemF (BWI95_21935, A0A830Z5N8)
  coproporphyrinogen III + O2 + 2 H(+) = protoporphyrinogen IX + 2 CO2 + 2 H2O [RHEA:18257]

Sub-pathway: protoporphyrin-IX from protoporphyrinogen-IX
Step 1 of 1. Genes: BWI95_15510 (A0A807LJG9)
  protoporphyrinogen IX + 3 A = protoporphyrin IX + 3 AH2 [RHEA:62000]
Step 1 of 1: protoporphyrinogen IX dehydrogenase (quinone) (EC 1.3.5.3). Genes: hemG (BWI95_22580, A0A831EFI5)
  protoporphyrinogen IX + 3 a quinone = protoporphyrin IX + 3 a quinol [RHEA:65032]
  protoporphyrinogen IX + 3 a ubiquinone = protoporphyrin IX + 3 a ubiquinol [RHEA:63936]
  protoporphyrinogen IX + 3 a menaquinone = protoporphyrin IX + 3 a menaquinol [RHEA:27409]
